A KEGG organism pathway
Organism: Neogale vison (American mink) (Eukaryotes > Animals > Mammals > Carnivora)
Projected from a reference pathway through KEGG orthologs, so not all of it need apply to this organism.

Reaction sequence 1 (genes listed for only part of it):
1. 5-Phospho-alpha-D-ribose 1-diphosphate + L-Glutamine => 5-Phosphoribosylamine. 5-Phosphoribosylamine + Diphosphate + L-Glutamate <=> L-Glutamine + 5-Phospho-alpha-D-ribose 1-diphosphate + H2O (R01072, EC 2.4.2.14). Catalysed by amidophosphoribosyltransferase: PPAT (122889805).
2. 5-Phosphoribosylamine => 5'-Phosphoribosylglycinamide. ATP + 5-Phosphoribosylamine + Glycine <=> ADP + Orthophosphate + 5'-Phosphoribosylglycinamide (R04144, EC 6.3.4.13). Catalysed by phosphoribosylamine--glycine ligase / phosphoribosylglycinamide formyltransferase / phosphoribosylformylglycinamidine cyclo-ligase: GART (122908323).
3. 5'-Phosphoribosylglycinamide => 5'-Phosphoribosyl-N-formylglycinamide. 10-Formyltetrahydrofolate + 5'-Phosphoribosylglycinamide <=> Tetrahydrofolate + 5'-Phosphoribosyl-N-formylglycinamide (R04325, EC 2.1.2.2). Catalysed by phosphoribosylamine--glycine ligase / phosphoribosylglycinamide formyltransferase / phosphoribosylformylglycinamidine cyclo-ligase: GART.
4. 5'-Phosphoribosyl-N-formylglycinamide => 2-(Formamido)-N1-(5'-phosphoribosyl)acetamidine. ATP + 5'-Phosphoribosyl-N-formylglycinamide + L-Glutamine + H2O <=> ADP + Orthophosphate + 2-(Formamido)-N1-(5'-phosphoribosyl)acetamidine + L-Glutamate (R04463, EC 6.3.5.3). Catalysed by phosphoribosylformylglycinamidine synthase: PFAS (122906739).
5. 2-(Formamido)-N1-(5'-phosphoribosyl)acetamidine => Aminoimidazole ribotide. ATP + 2-(Formamido)-N1-(5'-phosphoribosyl)acetamidine <=> ADP + Orthophosphate + Aminoimidazole ribotide (R04208, EC 6.3.3.1). Catalysed by phosphoribosylamine--glycine ligase / phosphoribosylglycinamide formyltransferase / phosphoribosylformylglycinamidine cyclo-ligase: GART.
6. Aminoimidazole ribotide => 5-Carboxyamino-1-(5-phospho-D-ribosyl)imidazole. Reaction R07404. No gene is listed for this step.
7. 5-Carboxyamino-1-(5-phospho-D-ribosyl)imidazole <=> 1-(5-Phospho-D-ribosyl)-5-amino-4-imidazolecarboxylate. Reaction R07405. No gene is listed for this step.
Alternative to steps 6-7: Aminoimidazole ribotide <=> 1-(5-Phospho-D-ribosyl)-5-amino-4-imidazolecarboxylate. 1-(5-Phospho-D-ribosyl)-5-amino-4-imidazolecarboxylate <=> Aminoimidazole ribotide + CO2 (R04209, EC 4.1.1.21). Catalysed by phosphoribosylaminoimidazole carboxylase / phosphoribosylaminoimidazole-succinocarboxamide synthase: PAICS (122889803).
8. 1-(5-Phospho-D-ribosyl)-5-amino-4-imidazolecarboxylate <=> 1-(5'-Phosphoribosyl)-5-amino-4-(N-succinocarboxamide)-imidazole. ATP + 1-(5-Phospho-D-ribosyl)-5-amino-4-imidazolecarboxylate + L-Aspartate <=> ADP + Orthophosphate + 1-(5'-Phosphoribosyl)-5-amino-4-(N-succinocarboxamide)-imidazole (R04591, EC 6.3.2.6). Catalysed by phosphoribosylaminoimidazole carboxylase / phosphoribosylaminoimidazole-succinocarboxamide synthase: PAICS.
9. 1-(5'-Phosphoribosyl)-5-amino-4-(N-succinocarboxamide)-imidazole <=> 1-(5'-Phosphoribosyl)-5-amino-4-imidazolecarboxamide. 1-(5'-Phosphoribosyl)-5-amino-4-(N-succinocarboxamide)-imidazole <=> Fumarate + 1-(5'-Phosphoribosyl)-5-amino-4-imidazolecarboxamide (R04559, EC 4.3.2.2). Catalysed by adenylosuccinate lyase: ADSL (122891652).
10. 1-(5'-Phosphoribosyl)-5-amino-4-imidazolecarboxamide => 1-(5'-Phosphoribosyl)-5-formamido-4-imidazolecarboxamide. 10-Formyltetrahydrofolate + 1-(5'-Phosphoribosyl)-5-amino-4-imidazolecarboxamide <=> Tetrahydrofolate + 1-(5'-Phosphoribosyl)-5-formamido-4-imidazolecarboxamide (R04560, EC 2.1.2.3). Catalysed by phosphoribosylaminoimidazolecarboxamide formyltransferase / IMP cyclohydrolase: 122900586, ATIC (122902277).
11. 1-(5'-Phosphoribosyl)-5-formamido-4-imidazolecarboxamide <=> IMP. IMP + H2O <=> 1-(5'-Phosphoribosyl)-5-formamido-4-imidazolecarboxamide (R01127, EC 3.5.4.10). Catalysed by phosphoribosylaminoimidazolecarboxamide formyltransferase / IMP cyclohydrolase: 122900586, ATIC.

Reaction sequence 2:
1. AMP => IMP. AMP + H2O <=> IMP + Ammonia (R00181, EC 3.5.4.6). Catalysed by AMP deaminase: AMPD1 (122898803), AMPD3 (122912721), AMPD2 (122900298), 122907444.
2. IMP => Inosine. IMP + H2O <=> Inosine + Orthophosphate (R01126, EC 3.1.3.5). Catalysed by 5'-nucleotidase: NT5C (122905999), NT5C1A (122899797), NT5M (122906851), NT5C2 (122901075), NT5C1B (122915290); 5'-nucleotidase: NT5E (122904897).
3. From the substrate of step 1: AMP => Adenosine. AMP + H2O <=> Adenosine + Orthophosphate (R00183, EC 3.1.3.5). Catalysed by 5'-nucleotidase: NT5C, NT5C1A, NT5M, NT5C2, NT5C1B; 5'-nucleotidase: NT5E.
4. Adenosine => Inosine. Adenosine + H2O <=> Inosine + Ammonia (R01560, EC 3.5.4.4). Catalysed by adenosine deaminase: ADA (122916049); purine-nucleoside/S-methyl-5'-thioadenosine phosphorylase / adenosine deaminase: LACC1 (122907112); adenosine deaminase CECR1: ADA2 (122891741).
5. Inosine <=> Hypoxanthine. Inosine + Orthophosphate <=> Hypoxanthine + alpha-D-Ribose 1-phosphate (R01863, EC 2.4.2.1). Catalysed by purine-nucleoside phosphorylase: PNP (122893146); purine-nucleoside/S-methyl-5'-thioadenosine phosphorylase / adenosine deaminase: LACC1.
6. Hypoxanthine => Xanthine. Hypoxanthine + NAD+ + H2O <=> Xanthine + NADH + H+ (R01768, EC 1.17.1.4). Catalysed by xanthine dehydrogenase/oxidase: XDH (122915181). Alternatively: Hypoxanthine + Oxygen + H2O <=> Xanthine + Hydrogen peroxide (R01769, EC 1.17.3.2). Catalysed by xanthine dehydrogenase/oxidase: XDH.
7. Xanthine => Urate. Xanthine + NAD+ + H2O <=> Urate + NADH + H+ (R02103, EC 1.17.1.4). Catalysed by xanthine dehydrogenase/oxidase: XDH. Alternatively: Xanthine + H2O + Oxygen <=> Urate + Hydrogen peroxide (R02107, EC 1.17.3.2). Catalysed by xanthine dehydrogenase/oxidase: XDH.

Reaction sequence 3:
1. IMP => N6-(1,2-Dicarboxyethyl)-AMP. GTP + IMP + L-Aspartate <=> GDP + Orthophosphate + N6-(1,2-Dicarboxyethyl)-AMP (R01135, EC 6.3.4.4). Catalysed by adenylosuccinate synthase: ADSS2 (122918528), ADSS1 (122893515).
2. N6-(1,2-Dicarboxyethyl)-AMP => AMP. N6-(1,2-Dicarboxyethyl)-AMP <=> Fumarate + AMP (R01083, EC 4.3.2.2). Catalysed by adenylosuccinate lyase: ADSL.
3. AMP <=> ADP. ATP + AMP <=> 2 ADP (R00127, EC 2.7.4.3). Catalysed by adenylate kinase: AK2 (122899718), AK4 (122900051), AK5 (122900106), AK7 (122893920), 122909825, AK8 (122917142), AK1 (122917223); adenylate kinase: AK6 (122918830); adenylate/nucleoside-diphosphate kinase: AK9 (122903854). Alternatively: Nucleoside triphosphate + AMP <=> NDP + ADP (R00333, EC 2.7.4.10). Catalysed by nucleoside-triphosphate--adenylate kinase: AK3 (122917750).
4. ADP <=> ATP. ATP + NDP <=> ADP + Nucleoside triphosphate (R00331, EC 2.7.4.6). Catalysed by nucleoside-diphosphate kinase: NME7 (122918462), 122889504, 122906567, 122906568, 122913568, 122913800, NME6 (122909465), NME3 (122895718), NME4 (122895735); adenylate/nucleoside-diphosphate kinase: AK9.

Reaction sequence 4:
1. IMP => Xanthosine 5'-phosphate. IMP + NAD+ + H2O <=> Xanthosine 5'-phosphate + NADH + H+ (R01130, EC 1.1.1.205). Catalysed by IMP dehydrogenase: IMPDH1 (122905045), IMPDH2 (122909440).
2. Xanthosine 5'-phosphate => GMP. ATP + Xanthosine 5'-phosphate + Ammonia <=> AMP + Diphosphate + GMP (R01230, EC 6.3.5.2). Catalysed by GMP synthase (glutamine-hydrolysing): GMPS (122908627). Alternatively: ATP + Xanthosine 5'-phosphate + L-Glutamine + H2O <=> AMP + Diphosphate + GMP + L-Glutamate (R01231, EC 6.3.5.2). Catalysed by GMP synthase (glutamine-hydrolysing): GMPS.
3. GMP <=> GDP. ATP + GMP <=> ADP + GDP (R00332, EC 2.7.4.8). Catalysed by guanylate kinase: GUK1 (122915116).
4. GDP <=> GTP. ATP + GDP <=> ADP + GTP (R00330, EC 2.7.4.6). Catalysed by nucleoside-diphosphate kinase: NME7, 122889504, 122906567, 122906568, 122913568, 122913800, NME6, NME3, NME4; adenylate/nucleoside-diphosphate kinase: AK9.

Reaction sequence 5:
1. GMP => Guanosine. GMP + H2O <=> Guanosine + Orthophosphate (R01227, EC 3.1.3.5). Catalysed by 5'-nucleotidase: NT5C, NT5C1A, NT5M, NT5C2, NT5C1B; 5'-nucleotidase: NT5E.
2. Guanosine <=> Guanine. Guanosine + Orthophosphate <=> Guanine + alpha-D-Ribose 1-phosphate (R02147, EC 2.4.2.1). Catalysed by purine-nucleoside phosphorylase: PNP; purine-nucleoside/S-methyl-5'-thioadenosine phosphorylase / adenosine deaminase: LACC1.
3. Guanine => Xanthine. Guanine + H2O <=> Xanthine + Ammonia (R01676, EC 3.5.4.3). Catalysed by guanine deaminase: GDA (122917701).
4. Xanthine => Urate. Reaction R02103 (XDH), as in step 7 of reaction sequence 2. Alternatively: Reaction R02107 (XDH), as in step 7 of reaction sequence 2.

Reaction sequence 6:
1. ADP => dADP. dADP + Thioredoxin disulfide + H2O <=> Thioredoxin + ADP (R02017, EC 1.17.4.1). Catalysed by ribonucleoside-diphosphate reductase subunit M1: RRM1 (122912643); ribonucleoside-diphosphate reductase subunit M2: RRM2 (122915318), RRM2B (122904387).
2. dADP <=> dATP. ATP + dADP <=> ADP + dATP (R01137, EC 2.7.4.6). Catalysed by nucleoside-diphosphate kinase: NME7, 122889504, 122906567, 122906568, 122913568, 122913800, NME6, NME3, NME4; adenylate/nucleoside-diphosphate kinase: AK9.
3. New starting compound: GDP => dGDP. dGDP + Thioredoxin disulfide + H2O <=> GDP + Thioredoxin (R02019, EC 1.17.4.1). Catalysed by ribonucleoside-diphosphate reductase subunit M1: RRM1; ribonucleoside-diphosphate reductase subunit M2: RRM2, RRM2B.
4. dGDP <=> dGTP. ATP + dGDP <=> ADP + dGTP (R01857, EC 2.7.4.6). Catalysed by nucleoside-diphosphate kinase: NME7, 122889504, 122906567, 122906568, 122913568, 122913800, NME6, NME3, NME4; adenylate/nucleoside-diphosphate kinase: AK9.
5. New starting compound: CDP => dCDP. dCDP + Thioredoxin disulfide + H2O <=> Thioredoxin + CDP (R02024, EC 1.17.4.1). Catalysed by ribonucleoside-diphosphate reductase subunit M1: RRM1; ribonucleoside-diphosphate reductase subunit M2: RRM2, RRM2B.
6. dCDP => dCTP. ATP + dCDP <=> ADP + dCTP (R02326, EC 2.7.4.6). Catalysed by nucleoside-diphosphate kinase: NME7, 122889504, 122906567, 122906568, 122913568, 122913800, NME6, NME3, NME4; adenylate/nucleoside-diphosphate kinase: AK9.
7. New starting compound: UDP => dUDP. dUDP + Thioredoxin disulfide + H2O <=> Thioredoxin + UDP (R02018, EC 1.17.4.1). Catalysed by ribonucleoside-diphosphate reductase subunit M1: RRM1; ribonucleoside-diphosphate reductase subunit M2: RRM2, RRM2B.
8. dUDP => dUTP. ATP + dUDP <=> ADP + dUTP (R02331, EC 2.7.4.6). Catalysed by nucleoside-diphosphate kinase: NME7, 122889504, 122906567, 122906568, 122913568, 122913800, NME6, NME3, NME4; adenylate/nucleoside-diphosphate kinase: AK9.

Reaction sequence 7 (genes listed for only part of it):
1. Xanthine => Urate. Reaction R02103 (XDH), as in step 7 of reaction sequence 2. Alternatively: Reaction R02107 (XDH), as in step 7 of reaction sequence 2.
2. Urate => 5-Hydroxyisourate. Urate + Oxygen + H2O <=> 5-Hydroxyisourate + Hydrogen peroxide (R02106, EC 1.7.3.3). Catalysed by urate oxidase: 122898753.
3. 5-Hydroxyisourate => 5-Hydroxy-2-oxo-4-ureido-2,5-dihydro-1H-imidazole-5-carboxylate. 5-Hydroxyisourate + H2O <=> 5-Hydroxy-2-oxo-4-ureido-2,5-dihydro-1H-imidazole-5-carboxylate (R06601, EC 3.5.2.17). Catalysed by 5-hydroxyisourate hydrolase: 122911110.
4. 5-Hydroxy-2-oxo-4-ureido-2,5-dihydro-1H-imidazole-5-carboxylate => (S)-Allantoin. 5-Hydroxy-2-oxo-4-ureido-2,5-dihydro-1H-imidazole-5-carboxylate <=> (S)-Allantoin + CO2 (R06604, EC 4.1.1.97). Catalysed by 2-oxo-4-hydroxy-4-carboxy-5-ureidoimidazoline decarboxylase: URAD (122907822).
5. (S)-Allantoin <=> Allantoate. Reaction R02425. No gene is listed for this step.
6. Allantoate <=> Urea. Allantoate + H2O <=> (S)-Ureidoglycolate + Urea (R02422, EC 3.5.3.4). Catalysed by allantoicase: ALLC (122915342).

Further reactions:
D-Ribose 5-phosphate => 5-Phospho-alpha-D-ribose 1-diphosphate. ATP + D-Ribose 5-phosphate <=> AMP + 5-Phospho-alpha-D-ribose 1-diphosphate (R01049, EC 2.7.6.1). Catalysed by ribose-phosphate pyrophosphokinase: PRPS2 (122896466), PRPS1 (122896873), PRPS1L1 (122904057), 122918149.
1-(5'-Phosphoribosyl)-5-amino-4-imidazolecarboxamide <=> 5-Amino-4-imidazolecarboxyamide. 1-(5'-Phosphoribosyl)-5-amino-4-imidazolecarboxamide + Diphosphate <=> 5-Amino-4-imidazolecarboxyamide + 5-Phospho-alpha-D-ribose 1-diphosphate (R04378, EC 2.4.2.7). Catalysed by adenine phosphoribosyltransferase: APRT (122913727).
Hypoxanthine => IMP. IMP + Diphosphate <=> Hypoxanthine + 5-Phospho-alpha-D-ribose 1-diphosphate (R01132, EC 2.4.2.8). Catalysed by hypoxanthine phosphoribosyltransferase: HPRT1 (122896869), 122917247.
Adenine <=> Deoxyadenosine. Deoxyadenosine + Orthophosphate <=> Adenine + 2-Deoxy-D-ribose 1-phosphate (R02557, EC 2.4.2.1). Catalysed by purine-nucleoside phosphorylase: PNP.
Deoxyadenosine => dAMP. ATP + Deoxyadenosine <=> ADP + dAMP (R02089, EC 2.7.1.76). Catalysed by deoxycitidine/deoxyadenosine/deoxyguanosine kinase: DCK (122889523).
dAMP <=> dADP. ATP + dAMP <=> ADP + dADP (R01547, EC 2.7.4.3). Catalysed by adenylate kinase: AK2, AK4, AK5, AK7, 122909825, AK8, AK1; adenylate kinase: AK6; adenylate/nucleoside-diphosphate kinase: AK9.
dAMP <=> Deoxyadenosine. dAMP + H2O <=> Deoxyadenosine + Orthophosphate (R02088, EC 3.1.3.5, 3.1.3.89). Catalysed by 5'-nucleotidase: NT5C, NT5C1A, NT5M, NT5C2, NT5C1B; 5'-deoxynucleotidase: HDDC2 (122906967); 5'-nucleotidase: NT5E.
Deoxyadenosine => Deoxyinosine. Deoxyadenosine + H2O <=> Deoxyinosine + Ammonia (R02556, EC 3.5.4.4). Catalysed by adenosine deaminase: ADA; adenosine deaminase CECR1: ADA2.
Deoxyinosine <=> Hypoxanthine. Deoxyinosine + Orthophosphate <=> Hypoxanthine + 2-Deoxy-D-ribose 1-phosphate (R02748, EC 2.4.2.1). Catalysed by purine-nucleoside phosphorylase: PNP.
Adenine => 8-Hydroxyadenine. Adenine + NAD+ + H2O <=> 8-Hydroxyadenine + NADH + H+ (R12987, EC 1.17.1.4). Catalysed by xanthine dehydrogenase/oxidase: XDH.
8-Hydroxyadenine => 2,8-Dihydroxyadenine. 8-Hydroxyadenine + NAD+ + H2O <=> 2,8-Dihydroxyadenine + NADH + H+ (R12988, EC 1.17.1.4). Catalysed by xanthine dehydrogenase/oxidase: XDH.
8-Hydroxyadenine => 2,8-Dihydroxyadenine. 8-Hydroxyadenine + H2O + Oxygen <=> 2,8-Dihydroxyadenine + Hydrogen peroxide (R12990, EC 1.17.3.2). Catalysed by xanthine dehydrogenase/oxidase: XDH.
Adenine => 8-Hydroxyadenine. Adenine + H2O + Oxygen <=> 8-Hydroxyadenine + Hydrogen peroxide (R12989, EC 1.17.3.2). Catalysed by xanthine dehydrogenase/oxidase: XDH.
AMP <=> Adenine. AMP + Diphosphate <=> Adenine + 5-Phospho-alpha-D-ribose 1-diphosphate (R00190, EC 2.4.2.7). Catalysed by adenine phosphoribosyltransferase: APRT.
Adenosine <=> AMP. ATP + Adenosine <=> ADP + AMP (R00185, EC 2.7.1.20). Catalysed by adenosine kinase: ADK (122900814).
Adenosine <=> Adenine. Adenosine + Orthophosphate <=> Adenine + alpha-D-Ribose 1-phosphate (R01561, EC 2.4.2.1). Catalysed by purine-nucleoside phosphorylase: PNP; purine-nucleoside/S-methyl-5'-thioadenosine phosphorylase / adenosine deaminase: LACC1.
Xanthine => Xanthosine 5'-phosphate. Xanthosine 5'-phosphate + Diphosphate <=> Xanthine + 5-Phospho-alpha-D-ribose 1-diphosphate (R02142, EC 2.4.2.8). Catalysed by hypoxanthine phosphoribosyltransferase: HPRT1, 122917247.
Xanthosine 5'-phosphate => Xanthosine. Xanthosine 5'-phosphate + H2O <=> Xanthosine + Orthophosphate (R02719, EC 3.1.3.5). Catalysed by 5'-nucleotidase: NT5C, NT5C1A, NT5M, NT5C2, NT5C1B; 5'-nucleotidase: NT5E.
Xanthosine <=> Xanthine. Xanthosine + Orthophosphate <=> Xanthine + alpha-D-Ribose 1-phosphate (R02297, EC 2.4.2.1). Catalysed by purine-nucleoside phosphorylase: PNP.
ADP => AMP. ADP + H2O <=> AMP + Orthophosphate (R00122, EC 3.6.1.5). Catalysed by apyrase: ENTPD1 (122900959), ENTPD3 (122908969), ENTPD8 (122916804).
P1,P4-Bis(5'-adenosyl)tetraphosphate => ATP. P1,P4-Bis(5'-adenosyl)tetraphosphate + H2O <=> ATP + AMP (R00184, EC 3.6.1.17). Catalysed by bis(5'-nucleosidyl)-tetraphosphatase: NUDT2 (122917517).
ATP => ADP. ATP + H2O <=> ADP + Orthophosphate (R00086, EC 3.6.1.15, 3.6.1.5, 3.6.1.-). Catalysed by adenosinetriphosphatase: ENTPD2 (122917010); apyrase: ENTPD1, ENTPD3, ENTPD8; nucleoside-triphosphatase: NTPCR (122900593), 122900658.
ATP => AMP. ATP + H2O <=> AMP + Diphosphate (R00087, EC 3.6.1.9). Catalysed by ectonucleotide pyrophosphatase/phosphodiesterase family member 1/3: ENPP1 (122906611), ENPP3 (122906621).
ATP => 3',5'-Cyclic AMP. ATP <=> 3',5'-Cyclic AMP + Diphosphate (R00089, EC 4.6.1.1). Catalysed by adenylate cyclase 1: ADCY1 (122904661); adenylate cyclase 2: ADCY2 (122896073); adenylate cyclase 3: ADCY3 (122915263); adenylate cyclase 4: ADCY4 (122893638); adenylate cyclase 5: ADCY5 (122908870); adenylate cyclase 6: ADCY6 (122892410); adenylate cyclase 7: ADCY7 (122911463); adenylate cyclase 8: ADCY8 (122904294); adenylate cyclase 9: ADCY9 (122895879); adenylate cyclase 10: 122899450, ADCY10 (122918111).
3',5'-Cyclic AMP => AMP. 3',5'-Cyclic AMP + H2O <=> AMP (R00191, EC 3.1.4.17, 3.1.4.53). Catalysed by cAMP-specific phosphodiesterase 4: PDE4D (122889248), PDE4B (122900058), PDE4C (122909594), PDE4A (122909733); cGMP-inhibited 3',5'-cyclic phosphodiesterase B: PDE3B (122912745); dual 3',5'-cyclic-AMP and -GMP phosphodiesterase 11: PDE11A (122902630); calcium/calmodulin-dependent 3',5'-cyclic nucleotide phosphodiesterase: PDE1C (122904963), PDE1B (122891453), PDE1A (122902655); cGMP-dependent 3',5'-cyclic phosphodiesterase: PDE2A (122912616); high affinity cAMP-specific 3',5'-cyclic phosphodiesterase 7: PDE7B (122906377), PDE7A (122904556); high affinity cAMP-specific and IBMX-insensitive 3',5'-cyclic phosphodiesterase 8: PDE8B (122918324), PDE8A (122893764); cAMP and cAMP-inhibited cGMP 3',5'-cyclic phosphodiesterase 10: PDE10A (122902662); cGMP-inhibited 3',5'-cyclic phosphodiesterase A: PDE3A (122892602).
GMP => IMP. IMP + Ammonia + NADP+ <=> GMP + NADPH + H+ (R01134, EC 1.7.1.7). Catalysed by GMP reductase: GMPR (122912958), GMPR2 (122894266).
Guanine => GMP. GMP + Diphosphate <=> Guanine + 5-Phospho-alpha-D-ribose 1-diphosphate (R01229, EC 2.4.2.8). Catalysed by hypoxanthine phosphoribosyltransferase: HPRT1, 122917247.
GDP => GMP. GDP + H2O <=> GMP + Orthophosphate (R00328, EC 3.6.1.5, 3.6.1.6). Catalysed by apyrase: ENTPD1, ENTPD3, ENTPD8; ectonucleoside triphosphate diphosphohydrolase 5/6: ENTPD5 (122894427), ENTPD6 (122916430); soluble calcium-activated nucleotidase 1: CANT1 (122905925); ectonucleoside triphosphate diphosphohydrolase 4: ENTPD4 (122889764).
dGTP => dGMP. dGTP + H2O <=> dGMP + Diphosphate (R01855, EC 3.6.1.-). Catalysed by XTP/dITP diphosphohydrolase: ITPA (122916217).
dGMP <=> Deoxyguanosine. dGMP + H2O <=> Deoxyguanosine + Orthophosphate (R01968, EC 3.1.3.5, 3.1.3.89). Catalysed by 5'-nucleotidase: NT5C, NT5C1A, NT5M, NT5C2, NT5C1B; 5'-deoxynucleotidase: HDDC2; 5'-nucleotidase: NT5E.
Deoxyguanosine <=> dGMP. ATP + Deoxyguanosine <=> ADP + dGMP (R01967, EC 2.7.1.113). Catalysed by deoxycitidine/deoxyadenosine/deoxyguanosine kinase: DCK; deoxyguanosine kinase: DGUOK (122914995).
dGMP <=> dGDP. ATP + dGMP <=> ADP + dGDP (R02090, EC 2.7.4.8). Catalysed by guanylate kinase: GUK1.
N6-Succino-2-amino-2'-deoxyadenylate => dZMP. N6-Succino-2-amino-2'-deoxyadenylate <=> dZMP + Fumarate (R12851, EC 4.3.2.2). Catalysed by adenylosuccinate lyase: ADSL.
dZMP => dZDP. dZMP + ATP <=> dZDP + ADP (R12852, EC 2.7.4.8). Catalysed by guanylate kinase: GUK1.
dZDP => dZTP. dZDP + ATP <=> dZTP + ADP (R12853, EC 2.7.4.6). Catalysed by nucleoside-diphosphate kinase: NME7, 122889504, 122906567, 122906568, 122913568, 122913800, NME6, NME3, NME4.
Deoxyguanosine <=> Guanine. Deoxyguanosine + Orthophosphate <=> Guanine + 2-Deoxy-D-ribose 1-phosphate (R01969, EC 2.4.2.1). Catalysed by purine-nucleoside phosphorylase: PNP.
GTP => GDP. GTP + H2O <=> GDP + Orthophosphate (R00335, EC 3.6.1.5). Catalysed by apyrase: ENTPD1, ENTPD3, ENTPD8.
GTP => GMP. GTP + H2O <=> GMP + Diphosphate (R00426, EC 3.6.1.9). Catalysed by ectonucleotide pyrophosphatase/phosphodiesterase family member 1/3: ENPP1, ENPP3.
Guanosine 3'-diphosphate 5'-triphosphate <=> Guanosine 3',5'-bis(diphosphate). Guanosine 3'-diphosphate 5'-triphosphate + H2O <=> Guanosine 3',5'-bis(diphosphate) + Orthophosphate (R03409, EC 3.6.1.11). Catalysed by exopolyphosphatase: PRUNE1 (122900488).
Guanosine 3',5'-bis(diphosphate) <=> GDP. Guanosine 3',5'-bis(diphosphate) + H2O <=> GDP + Diphosphate (R00336, EC 3.1.7.2). Catalysed by guanosine-3',5'-bis(diphosphate) 3'-pyrophosphohydrolase: HDDC3 (122894423).
GTP => 3',5'-Cyclic GMP. GTP <=> 3',5'-Cyclic GMP + Diphosphate (R00434, EC 4.6.1.1, 4.6.1.2). Catalysed by adenylate cyclase 1: ADCY1; adenylate cyclase 2: ADCY2; adenylate cyclase 3: ADCY3; adenylate cyclase 4: ADCY4; adenylate cyclase 5: ADCY5; adenylate cyclase 6: ADCY6; adenylate cyclase 7: ADCY7; adenylate cyclase 8: ADCY8; adenylate cyclase 9: ADCY9; adenylate cyclase 10: 122899450, ADCY10; guanylate cyclase soluble subunit alpha: GUCY1A1 (122889489), GUCY1A2 (122912236); guanylate cyclase soluble subunit beta: GUCY1B1 (122889492), 122907061; heat-stable enterotoxin receptor: GUCY2C (122891786); guanylate cyclase 2D/E: 122913491, GUCY2D (122907776); guanylate cyclase 2F: GUCY2F (122896546); atrial natriuretic peptide receptor 1: NPR1 (122918212); atrial natriuretic peptide receptor 2: NPR2 (122917476).
3',5'-Cyclic GMP => GMP. 3',5'-Cyclic GMP + H2O <=> GMP (R01234, EC 3.1.4.17, 3.1.4.35). Catalysed by rod cGMP-specific 3',5'-cyclic phosphodiesterase subunit alpha: PDE6A (122902125); cGMP-inhibited 3',5'-cyclic phosphodiesterase B: PDE3B; dual 3',5'-cyclic-AMP and -GMP phosphodiesterase 11: PDE11A; calcium/calmodulin-dependent 3',5'-cyclic nucleotide phosphodiesterase: PDE1C, PDE1B, PDE1A; rod cGMP-specific 3',5'-cyclic phosphodiesterase subunit beta: PDE6B (122890035); cone cGMP-specific 3',5'-cyclic phosphodiesterase subunit alpha': PDE6C (122900938); retinal rod rhodopsin-sensitive cGMP 3',5'-cyclic phosphodiesterase subunit delta: 122902414, 122902418; retinal rod rhodopsin-sensitive cGMP 3',5'-cyclic phosphodiesterase subunit gamma: PDE6G (122907515); retinal cone rhodopsin-sensitive cGMP 3',5'-cyclic phosphodiesterase subunit gamma: PDE6H (122891345); high affinity cGMP-specific 3',5'-cyclic phosphodiesterase 9: PDE9A (122908270); cGMP-specific 3',5'-cyclic phosphodiesterase: PDE5A (122889191); cGMP-dependent 3',5'-cyclic phosphodiesterase: PDE2A; cAMP and cAMP-inhibited cGMP 3',5'-cyclic phosphodiesterase 10: PDE10A; cGMP-inhibited 3',5'-cyclic phosphodiesterase A: PDE3A.
GTP => P1,P4-Bis(5'-guanosyl) tetraphosphate. P1,P4-Bis(5'-guanosyl) tetraphosphate + H2O <=> GTP + GMP (R01232, EC 3.6.1.17). Catalysed by bis(5'-nucleosidyl)-tetraphosphatase: NUDT2.
P1,P3-Bis(5'-adenosyl) triphosphate => ADP. P1,P3-Bis(5'-adenosyl) triphosphate + H2O <=> ADP + AMP (R00187, EC 3.6.1.29). Catalysed by bis(5'-adenosyl)-triphosphatase: FHIT (122909301); ectonucleotide pyrophosphatase/phosphodiesterase family member 4: ENPP4 (122908830).
ITP => IDP. ITP + H2O <=> IDP + Orthophosphate (R00719, EC 3.6.1.5). Catalysed by apyrase: ENTPD1, ENTPD3, ENTPD8.
IDP <=> ITP. ATP + IDP <=> ADP + ITP (R00722, EC 2.7.4.6). Catalysed by nucleoside-diphosphate kinase: NME7, 122889504, 122906567, 122906568, 122913568, 122913800, NME6, NME3, NME4; adenylate/nucleoside-diphosphate kinase: AK9.
ITP => IMP. ITP + H2O <=> IMP + Diphosphate (R00720, EC 3.6.1.66). Catalysed by XTP/dITP diphosphohydrolase: ITPA.
IDP => IMP. IDP + H2O <=> IMP + Orthophosphate (R00961, EC 3.6.1.5, 3.6.1.6, 3.6.1.64). Catalysed by apyrase: ENTPD1, ENTPD3, ENTPD8; ectonucleoside triphosphate diphosphohydrolase 5/6: ENTPD5, ENTPD6; soluble calcium-activated nucleotidase 1: CANT1; ectonucleoside triphosphate diphosphohydrolase 4: ENTPD4; U8 snoRNA-decapping enzyme: NUDT16 (122908946).
ADP-ribose => D-Ribose 5-phosphate. ADP-ribose + H2O <=> AMP + D-Ribose 5-phosphate (R01054, EC 3.6.1.13, 3.6.1.53). Catalysed by manganese-dependent ADP-ribose/CDP-alcohol diphosphatase: ADPRM (122906764); ADP-ribose diphosphatase / 8-oxo-dGDP phosphatase / ADP-D-ribose pyrophosphorylase: NUDT5 (122892207); ADP-ribose diphosphatase: NUDT9 (122889437).
alpha-D-Ribose 1-phosphate <=> D-Ribose 5-phosphate (R01057, EC 5.4.2.2, 5.4.2.7). Catalysed by phosphoglucomutase: PGM1 (122900045); phosphoglucomutase / phosphopentomutase: PGM2 (122889521).
P1,P4-Bis(5'-xanthosyl) tetraphosphate => XTP. P1,P4-Bis(5'-xanthosyl) tetraphosphate + H2O <=> XTP + Xanthosine 5'-phosphate (R02805, EC 3.6.1.17). Catalysed by bis(5'-nucleosidyl)-tetraphosphatase: NUDT2.
XTP => Xanthosine 5'-phosphate. XTP + H2O <=> Xanthosine 5'-phosphate + Diphosphate (R02720, EC 3.6.1.66). Catalysed by XTP/dITP diphosphohydrolase: ITPA.
dIDP <=> dITP. ATP + dIDP <=> ADP + dITP (R03530, EC 2.7.4.6). Catalysed by nucleoside-diphosphate kinase: NME7, 122889504, 122906567, 122906568, 122913568, 122913800, NME6, NME3, NME4; adenylate/nucleoside-diphosphate kinase: AK9.
dITP => 2'-Deoxyinosine 5'-phosphate. dITP + H2O <=> 2'-Deoxyinosine 5'-phosphate + Diphosphate (R03531, EC 3.6.1.66). Catalysed by XTP/dITP diphosphohydrolase: ITPA.
dIDP => 2'-Deoxyinosine 5'-phosphate. dIDP + H2O <=> 2'-Deoxyinosine 5'-phosphate + Orthophosphate (R10235, EC 3.6.1.64). Catalysed by U8 snoRNA-decapping enzyme: NUDT16.
Sulfate => Adenylyl sulfate. ATP + Sulfate <=> Diphosphate + Adenylyl sulfate (R00529, EC 2.7.7.4). Catalysed by 3'-phosphoadenosine 5'-phosphosulfate synthase: PAPSS1 (122889289), PAPSS2 (122900671).
Adenylyl sulfate => 3'-Phosphoadenylyl sulfate. ATP + Adenylyl sulfate <=> ADP + 3'-Phosphoadenylyl sulfate (R00509, EC 2.7.1.25). Catalysed by 3'-phosphoadenosine 5'-phosphosulfate synthase: PAPSS1, PAPSS2.

Compounds on the reference map, across all species:
ATP; ADP; CO2; Ammonia; AMP; GDP; Glycine; DNA; GTP; RNA; Glyoxylate; 3'-Phosphoadenylyl sulfate; Adenosine 3',5'-bisphosphate; Sulfate; L-Glutamine; ITP; Urea; IDP; D-Ribose 5-phosphate; 5-Phospho-alpha-D-ribose 1-diphosphate; IMP; dATP; GMP; Adenine; Carbamoyl phosphate; dADP; Oxalate; Adenosine; Adenylyl sulfate; Guanine; Hypoxanthine; dGTP; HCO3-; Inosine; ADP-ribose; Deoxyguanosine; dAMP; dGDP; dGMP; Urate; Xanthine; Guanosine; Allantoate; Deoxyadenosine; 3',5'-Cyclic AMP; (S)-Ureidoglycolate; alpha-D-Ribose 1-phosphate; Xanthosine 5'-phosphate; XTP; Oxalureate; 3',5'-Cyclic GMP; Guanosine 3',5'-bis(diphosphate); P1,P4-Bis(5'-adenosyl)tetraphosphate; P1,P4-Bis(5'-guanosyl) tetraphosphate; dIDP; dITP; 3'-AMP; Oxamate; Xanthosine; (S)-Ureidoglycine; (R)(-)-Allantoin; (S)-Allantoin; 2',3'-Cyclic AMP; N-Formiminoglycine; 5-Phosphoribosylamine; Aminoimidazole ribotide; Adenosine tetraphosphate; Inosine 5'-tetraphosphate; N6-(1,2-Dicarboxyethyl)-AMP; 5'-Phosphoribosylglycinamide; 5-Amino-4-imidazolecarboxyamide; 5'-Phosphoribosyl-N-formylglycinamide; P1,P4-Bis(5'-xanthosyl) tetraphosphate; Guanosine 3'-diphosphate 5'-triphosphate; 2-(Formamido)-N1-(5'-phosphoribosyl)acetamidine; 1-(5'-Phosphoribosyl)-5-amino-4-imidazolecarboxamide; 1-(5'-Phosphoribosyl)-5-formamido-4-imidazolecarboxamide; 1-(5-Phospho-D-ribosyl)-5-amino-4-imidazolecarboxylate; 1-(5'-Phosphoribosyl)-5-amino-4-(N-succinocarboxamide)-imidazole; 5-Aminoimidazole; Deoxyinosine; Urate-3-ribonucleoside; 5-Ureido-4-imidazole carboxylate; 5-Amino-4-imidazole carboxylate; Acetyl adenylate; Guanosine 3'-phosphate; 2',3'-Cyclic GMP; Imidazolone; 2'-Deoxyinosine 5'-phosphate; P1,P3-Bis(5'-adenosyl) triphosphate; 5'-Benzoylphosphoadenosine; 5'-Butyrylphosphoinosine; 5-Hydroxyisourate; 5-Hydroxy-2-oxo-4-ureido-2,5-dihydro-1H-imidazole-5-carboxylate; 5-Carboxyamino-1-(5-phospho-D-ribosyl)imidazole; N6-Succino-2-amino-2'-deoxyadenylate; dZMP; dZDP; dZTP; 8-Hydroxyadenine; 2,8-Dihydroxyadenine

Name of this pathway: Purine metabolism - Neogale vison (American mink)
KEGG pathway nvs00230
Class: Metabolism > Nucleotide metabolism

Modules complete in this genome:
De novo purine biosynthesis, PRPP + glutamine => IMP (M00048)
Adenine ribonucleotide biosynthesis, IMP => ADP,ATP (M00049)
Guanine ribonucleotide biosynthesis, IMP => GDP,GTP (M00050)
Deoxyribonucleotide biosynthesis, ADP/GDP/CDP/UDP => dATP/dGTP/dCTP/dUTP (M00053)
PRPP biosynthesis, ribose-5P => PRPP (M00005)
Guanine ribonucleotide degradation, GMP => Urate (M00959)
Adenine ribonucleotide degradation, AMP => Urate (M00958)

Related pathways:
Pentose phosphate pathway; Arginine biosynthesis; Alanine, aspartate and glutamate metabolism; Glycine, serine and threonine metabolism; Histidine metabolism; Glyoxylate and dicarboxylate metabolism; Thiamine metabolism; Riboflavin metabolism; Folate biosynthesis
